Organism: Aerococcus urinaehominis. Proteins placed by automatic annotation (unreviewed entries).

Sub-pathway: isopentenyl diphosphate from 1-deoxy-D-xylulose 5-phosphate
Step 3 of 6: 4-(cytidine 5'-diphospho)-2-C-methyl-D-erythritol kinase (EC 2.7.1.148). Genes: ipk (AWM75_05825, A0A0X8FLL3)
  4-CDP-2-C-methyl-D-erythritol + ATP = 4-CDP-2-C-methyl-D-erythritol 2-phosphate + ADP + H(+) [RHEA:18437]

Pathway: isopentenyl diphosphate biosynthesis via DXP pathway (isoprenoid biosynthesis) in Aerococcus urinaehominis.
